L-proline biosynthesis in Nocardia amikacinitolerans

Class: Amino-acid biosynthesis. Proteins placed by automatic annotation (unreviewed entries).

Sub-pathway: L-glutamate 5-semialdehyde from L-glutamate
Step 1 of 2: glutamate 5-kinase (EC 2.7.2.11). Genes: proB (SAMN04244553_3421, A0A285LEB7)
  L-glutamate + ATP = L-glutamyl 5-phosphate + ADP [RHEA:14877]
Step 2 of 2: glutamate-5-semialdehyde dehydrogenase (EC 1.2.1.41). Genes: proA (SAMN04244553_3456, A0A285LCS9)
  L-glutamate 5-semialdehyde + phosphate + NADP(+) = L-glutamyl 5-phosphate + NADPH + H(+) [RHEA:19541]

Sub-pathway: L-proline from L-glutamate 5-semialdehyde
Step 1 of 1: pyrroline-5-carboxylate reductase (EC 1.5.1.2). Genes: proC (SAMN04244553_2876, A0A285LB78)
  L-proline + NAD(+) = (S)-1-pyrroline-5-carboxylate + NADH + 2 H(+) [RHEA:14105]
  L-proline + NADP(+) = (S)-1-pyrroline-5-carboxylate + NADPH + 2 H(+) [RHEA:14109]
